Ligand: CD244
Organism: Equus caballus

Receptors in cell-cell communication lists:
- CD48: listed by ConnectomeDB2025; inferred from the human pair; PMID 9841922